Pathway: Benzoate degradation - Ottowia sp. oral taxon 894
KEGG pathway oto00362
Organism: Ottowia sp. oral taxon 894 (Prokaryotes > Bacteria > Betaproteobacteria > Ottowia)
Genes are placed on KEGG's reference pathway by orthology. The organism may not use every step.
Class: Metabolism > Xenobiotics biodegradation and metabolism

Reactions
  Cyclohexane-1-carboxylate => trans-4-Hydroxycyclohexanecarboxylate. Cyclohexane-1-carboxylate + 2 Reduced ferredoxin + Oxygen + 2 H+ <=> trans-4-Hydroxycyclohexanecarboxylate + 2 Oxidized ferredoxin + H2O (R13327, EC 1.14.15.40). Catalysed by ferredoxin, 2Fe-2S: ADJ79_03590.
  Crotonoyl-CoA => (S)-3-Hydroxybutanoyl-CoA. (S)-3-Hydroxybutanoyl-CoA <=> Crotonoyl-CoA + H2O (R03026, EC 4.2.1.17). Catalysed by enoyl-CoA hydratase: ADJ79_06830.
  (S)-3-Hydroxybutanoyl-CoA => Acetoacetyl-CoA. (S)-3-Hydroxybutanoyl-CoA + NADP+ <=> Acetoacetyl-CoA + NADPH + H+ (R01976, EC 1.1.1.157). Catalysed by 3-hydroxybutyryl-CoA dehydrogenase: ADJ79_04570.
  Acetoacetyl-CoA => Acetyl-CoA. 2 Acetyl-CoA <=> CoA + Acetoacetyl-CoA (R00238, EC 2.3.1.9). Catalysed by acetyl-CoA C-acetyltransferase: ADJ79_05455.
